7,8-dihydroneopterin triphosphate biosynthesis in Mesorhizobium neociceri

Class: Cofactor biosynthesis. Proteins placed by automatic annotation (unreviewed entries).

Sub-pathway: 7,8-dihydroneopterin triphosphate from GTP
Step 1 of 1: GTP cyclohydrolase I (EC 3.5.4.16). Genes: folE (H0241_29155, A0A838BDX1)
  GTP + H2O = 7,8-dihydroneopterin 3'-triphosphate + formate + H(+) [RHEA:17473]
